# Human papillomavirus infection - Muntiacus reevesi (Reeves' muntjac)
KEGG pathway mree05165
Organism: Muntiacus reevesi (Reeves' muntjac) (Eukaryotes > Animals > Mammals > Artiodactyla)
The steps and any description are KEGG's general ones. This genome's genes are matched to them by orthology.
Class: Human Diseases > Infectious disease: viral

Human papillomavirus (HPV) is a non-enveloped, double-stranded DNA virus. HPV infect mucoal and cutaneous epithelium resulting in several types of pathologies, most notably, cervical cancer. All types of HPV share a common genomic structure and encode eight proteins: E1, E2, E4, E5, E6, and E7 (early) and L1 and L2 (late). It has been demonstrated that E1 and E2 are involved in viral transcription and replication. The functions of the E4 protein is not yet fully understood. E5, E6, and E7 act as oncoproteins. E5 inhibits the V-ATPase, prolonging EGFR signaling and thereby promoting cell proliferation. The expression of E6 and E7 not only inhibits the tumor suppressors p53 and Rb, but also alters additional signalling pathways. Among these pathways, PI3K/Akt signalling cascade plays a very important role in HPV-induced carcinogenesis. The L1 and L2 proteins form icosahedral capsids for progeny virion generation.

Interactions and regulation (reference wiring, genes placed by orthology)
WNT1 group (WNT1, WNT2B, WNT2, WNT4, WNT5B, WNT5A, WNT6, WNT7A, WNT7B, WNT8B, WNT9B, WNT9A, WNT10A, WNT10B, WNT11, WNT16) activates FZD7 group (FZD7, FZD1, FZD2, FZD3, FZD4, FZD8, FZD5, FZD6, FZD10, FZD9).
FZD7 group activates DVL2/DVL1/DVL3.
DVL2/DVL1/DVL3 inhibits GSK3B.
The complex of GSK3B + AXIN1/AXIN2 + APC2/APC inhibits CTNNB1.
The complex of PARD6B/PARD6A/PARD6G + PRKCI/PRKCZ + CDC42 + PARD3 binds MAGI1.
UBE3A inhibits the complex of CRB3 + PATJ + PALS1, MAGI1 and the complex of SCRIB + DLG1/DLG2/DLG3 + LLGL2/LLGL1.
TLR3 activates TICAM1.
TICAM1 activates TRAF3.
TRAF3 activates the complex of IKBKE + TBK1.
The complex of IKBKE + TBK1 activates IRF3.
IRF3 induces expression of 136148258 [IFNB] group (136148258 [IFNB], 136148388 [IFNB], 136148420 [IFNB], 136148421 [IFNB], 136148422 [IFNB], 136148695 [IFNB], 136148700 [IFNB]).
UBE3A activates CTNNB1.
CTNNB1 binds TERT.
TERT binds TCF7/TCF7L1/TCF7L2.
CREBBP/EP300 activates TP53.
TADA3 activates TP53.
VWF group (VWF, THBS1, THBS3, THBS2, COMP, THBS4, FN1, COL1A1, COL1A2, COL2A1, COL4A2, COL4A1, COL4A5, COL4A6, COL4A4, COL4A3, COL6A3, COL6A2, COL6A1, COL6A5, COL9A1, COL9A2, COL9A3, LAMA2, LAMA1, LAMA5, LAMA3, LAMA4, LAMB1, LAMB3, LAMB4, LAMC1, LAMC2, LAMC3, CHAD, RELN, SPP1, VTN, TNXB, TNR, TNN, TNC, IBSP, 136173611 [COL6A]) activates the complex of ITGA1 group (ITGA1, ITGA2, ITGA2B, ITGA3, ITGA4, ITGA5, ITGA6, ITGA7, ITGA8, ITGA9, ITGA10, ITGA11, ITGAV) + ITGB1 group (ITGB1, ITGB3, ITGB4, ITGB5, ITGB6, ITGB7, ITGB8) + PTK2.
TNF activates TNFRSF1A.
FASLG activates FAS.
FAS activates FADD.
FADD activates CASP8.
CASP8 activates CASP3.
TRADD activates FADD.
PTK2 activates PXN.
UBE3A inhibits the complex of TSC1 + TSC2 by phosphorylation.
The complex of TSC1 + TSC2 inhibits RHEB.
RHEB activates MTOR.
MTOR activates RPS6KB1/RPS6KB2 by phosphorylation.
MTOR inhibits EIF4EBP1 by phosphorylation.
PPP2CA group (PPP2CA, PPP2CB, PPP2R1A, PPP2R1B, PPP2R2C, PPP2R2B, PPP2R2A, PPP2R3C, PPP2R3A, PPP2R5C, PPP2R5D, PPP2R5A, PPP2R5B, PPP2R5E) inhibits AKT1/AKT2/AKT3.
AKT1/AKT2/AKT3 inhibits the complex of TSC1 + TSC2 and FOXO1.
AKT1/AKT2/AKT3 inhibits BAD and GSK3B by phosphorylation.
AKT1/AKT2/AKT3 activates IKBKG/CHUK/IKBKB and MDM2 by phosphorylation.
AKT1/AKT2/AKT3 indirectly activates VEGFA.
IKBKG/CHUK/IKBKB indirectly activates NFKB1/RELA.
GSK3B inhibits CCND1 by phosphorylation.
FOXO1 induces expression of CDKN1B and CDKN1A.
CDKN1A inhibits the complex of CDK2 + CCNE2/CCNE1.
The complex of CDK2 + CCNE2/CCNE1 activates RB1/RBL1/RBL2.
RB1/RBL1/RBL2 dissociates from E2F1.
E2F1 induces expression of CCNA1/CCNA2 and CCNE2/CCNE1.
CDKN1B inhibits the complex of CDK4/CDK6 + CCND1/CCND2/CCND3 and the complex of CDK2 + CCNE2/CCNE1.
The complex of CDK4/CDK6 + CCND1/CCND2/CCND3 activates RB1/RBL1/RBL2.
MDM2 inhibits TP53.
UBE3A inhibits TP53.
TP53 induces expression of CDKN1B and CDKN1A.
PSMC1 activates RB1/RBL1/RBL2.
PDGFRB activates PIK3CD group (PIK3CD, PIK3CB, PIK3CA, PIK3R1, PIK3R3, PIK3R2) and GRB2.
PIK3CD group activates Phosphatidylinositol-3,4,5-trisphosphate.
Phosphatidylinositol-3,4,5-trisphosphate activates AKT1/AKT2/AKT3.
GRB2 activates SOS1/SOS2.
SOS1/SOS2 activates HRAS/KRAS/NRAS.
HRAS/KRAS/NRAS activates RAF1.
RAF1 activates MAP2K1/MAP2K2 by phosphorylation.
MAP2K1/MAP2K2 activates MAPK1/MAPK3 by phosphorylation.
EGF activates EGFR.
EGFR activates GRB2.
EGFR induces expression of PTGS2.
EGFR indirectly activates PIK3CD group.
PTGS2 activates Prostaglandin E2.
ATP6V1A group (ATP6V1A, ATP6V1B1, ATP6V1B2, ATP6V1C1, ATP6V1C2, ATP6V1D, ATP6V1E2, ATP6V1E1, ATP6V1F, ATP6V1G2, ATP6V1G3, ATP6V1G1, ATP6V1H, ATP6V0A2, ATP6V0A1, TCIRG1, ATP6V0A4, ATP6V0D2, ATP6V0D1, ATP6V0E1, ATP6V0E2, ATP6V0C, ATP6V0B, ATP6AP1, 136147861 [ATPeV1G]) inhibits EGFR.
UBE3A inhibits NFX1.
NFX1 represses expression of TERT.
HDAC2/HDAC1 inhibits IRF1.
IRF1 induces expression of 136148258 [IFNB] group.
Prostaglandin E2 activates PTGER4.
PTGER4 activates GNAS/136159457 [GNAS].
GNAS/136159457 [GNAS] indirectly activates 3',5'-Cyclic AMP.
3',5'-Cyclic AMP activates PRKACB/PRKACA.
PRKACB/PRKACA activates CREB1 group (CREB1, CREB3, CREB3L4, CREB3L3, CREB3L2, CREB3L1, CREB5).
PRKACB/PRKACA inhibits BAX by phosphorylation.
CREB1 group induces expression of PTGER4.
136148486 [IFNA] group (136148486 [IFNA], 136148491 [IFNA], 136148502 [IFNA], 136148635 [IFNA], 136148258 [IFNB], 136148388 [IFNB], 136148420 [IFNB], 136148421 [IFNB], 136148422 [IFNB], 136148695 [IFNB], 136148700 [IFNB]) activates the complex of IFNAR1 + IFNAR2.
The complex of IFNAR1 + IFNAR2 activates STAT2.
The complex of IFNAR1 + IFNAR2 binds JAK1 and TYK2.
STAT2 binds STAT1.
STAT1 binds STAT2.
IRF9 binds the complex of STAT1 + STAT2.
The complex of STAT1 + STAT2 induces expression of EIF2AK2, MX2/MX1 and ISG15.
JAG1 activates NOTCH1 group (NOTCH1, NOTCH2, NOTCH3, NOTCH4).
RFNG/LFNG/MFNG inhibits NOTCH1 group.
The complex of NFX1 + PSEN1 indirectly induces expression of NOTCH1 group.
The complex of NOTCH1 group + RBPJ/RBPJL induces expression of HES1 group (HES1, HES7, HES6, HES2, HES5) and HEY1/HEY2/HEYL.

Genes
WNT2B (136147521): wingless-type MMTV integration site family, member 2 [K00182]
WNT2 (136170624): wingless-type MMTV integration site family, member 2 [K00182]
WNT4 (136163075): wingless-type MMTV integration site family, member 4 [K00408]
WNT5B (136160245): wingless-type MMTV integration site family, member 5 [K00444]
WNT5A (136166737): wingless-type MMTV integration site family, member 5 [K00444]
WNT6 (136163213): wingless-type MMTV integration site family, member 6 [K00445]
WNT7A (136167875): wingless-type MMTV integration site family, member 7 [K00572]
WNT7B (136175081): wingless-type MMTV integration site family, member 7 [K00572]
WNT8B (136159028): protein Wnt-8b [K00714]
PKM (136172367): (RefSeq) pyruvate kinase PKM isoform X1 [K00873; EC 2.7.1.40]
PIK3CD (136168397): phosphatidylinositol-4,5-bisphosphate 3-kinase catalytic subunit alpha/beta/delta [K00922; EC 2.7.1.153]
PIK3CB (136173277): phosphatidylinositol-4,5-bisphosphate 3-kinase catalytic subunit alpha/beta/delta [K00922; EC 2.7.1.153]
PIK3CA (136173768): phosphatidylinositol-4,5-bisphosphate 3-kinase catalytic subunit alpha/beta/delta [K00922; EC 2.7.1.153]
WNT9B (136149325): wingless-type MMTV integration site family, member 9 [K01064]
WNT9A (136155513): wingless-type MMTV integration site family, member 9 [K01064]
WNT10A (136163212): wingless-type MMTV integration site family, member 10 [K01357]
WNT10B (136166092): wingless-type MMTV integration site family, member 10 [K01357]
WNT11 (136174832): wingless-type MMTV integration site family, member 11 [K01384]
WNT16 (136170518): wingless-type MMTV integration site family, member 16 [K01558]
APC2 (136156085): adenomatosis polyposis coli protein [K02085]
APC (136172340): adenomatosis polyposis coli protein [K02085]
CDK4 (136167276): cyclin-dependent kinase 4 [K02089; EC 2.7.11.22]
CDK6 (136170451): cyclin-dependent kinase 6 [K02091; EC 2.7.11.22]
CTNNB1 (136166600): catenin beta 1 [K02105]
ATP6V1H (136144947): V-type H+-transporting ATPase subunit H [K02144]
ATP6V1A (136173645): V-type H+-transporting ATPase subunit A [K02145; EC 7.1.2.2]
ATP6V0D2 (136144990): V-type H+-transporting ATPase subunit d [K02146]
ATP6V0D1 (136161070): V-type H+-transporting ATPase subunit d [K02146]
ATP6V1B1 (136164489): (RefSeq) V-type proton ATPase subunit B, kidney isoform [K02147]
ATP6V1B2 (136176591): (RefSeq) V-type proton ATPase subunit B, brain isoform [K02147]
ATP6V1C1 (136144809): V-type H+-transporting ATPase subunit C [K02148]
ATP6V1C2 (136163838): V-type H+-transporting ATPase subunit C [K02148]
ATP6V1D (136171473): V-type H+-transporting ATPase subunit D [K02149]
ATP6V1E2 (136164414): V-type H+-transporting ATPase subunit E [K02150]
ATP6V1E1 (136173578): V-type H+-transporting ATPase subunit E [K02150]
ATP6V1F (136170750): V-type H+-transporting ATPase subunit F [K02151]
136147861: V-type H+-transporting ATPase subunit G [K02152]
ATP6V1G2 (136151703): V-type H+-transporting ATPase subunit G [K02152]
ATP6V1G3 (136169657): V-type H+-transporting ATPase subunit G [K02152]
ATP6V1G1 (136176483): V-type H+-transporting ATPase subunit G [K02152]
ATP6V0E1 (136146373): V-type H+-transporting ATPase subunit e [K02153]
ATP6V0E2 (136170851): V-type H+-transporting ATPase subunit e [K02153]
ATP6V0A2 (136146065): (RefSeq) V-type proton ATPase 116 kDa subunit a 2 [K02154]
ATP6V0A1 (136150270): (RefSeq) V-type proton ATPase 116 kDa subunit a 1 isoform X1 [K02154]
TCIRG1 (136169810): (RefSeq) V-type proton ATPase 116 kDa subunit a 3 [K02154]
ATP6V0A4 (136170717): (RefSeq) V-type proton ATPase 116 kDa subunit a 4 isoform X1 [K02154]
ATP6V0C (136160448): V-type H+-transporting ATPase 16kDa proteolipid subunit [K02155]
AXIN1 (136160367): axin 1 [K02157]
BAD (136169687): Bcl-2-antagonist of cell death [K02158]
BAX (136158867): apoptosis regulator BAX [K02159]
CASP3 (136176683): caspase 3 [K02187; EC 3.4.22.56]
CDK2 (136167359): cyclin-dependent kinase 2 [K02206; EC 2.7.11.22]
FZD2 (136149161): frizzled 2 [K02235]
FZD3 (136148310): frizzled 3 [K02329]
DVL2 (136150048): segment polarity protein dishevelled [K02353]
DVL1 (136168472): segment polarity protein dishevelled [K02353]
DVL3 (136173255): segment polarity protein dishevelled [K02353]
FZD4 (136169103): frizzled 4 [K02354]
FADD (136169833): FAS-associated death domain protein [K02373]
FZD8 (136159187): frizzled 5/8 [K02375]
FZD5 (136164959): frizzled 5/8 [K02375]
FZD6 (136145078): frizzled 6 [K02376]
FZD7 (136164992): frizzled 1/7 [K02432]
FZD1 (136170421): frizzled 1/7 [K02432]
NFKB1 (136148014): nuclear factor NF-kappa-B p105 subunit [K02580]
NOTCH1 (136163621): Notch 1 [K02599]
TCF7 (136167824): transcription factor 7 [K02620]
PIK3R1 (136146704): phosphoinositide-3-kinase regulatory subunit alpha/beta/delta [K02649]
PIK3R3 (136152603): phosphoinositide-3-kinase regulatory subunit alpha/beta/delta [K02649]
PIK3R2 (136155561): phosphoinositide-3-kinase regulatory subunit alpha/beta/delta [K02649]
HRAS (136168910): (RefSeq) GTPase HRas isoform X1 [K02833]
FZD10 (136145989): frizzled 9/10 [K02842]
FZD9 (136158574): frizzled 9/10 [K02842]
PSMC1 (136171514): 26S proteasome regulatory subunit T2 [K03062]
GSK3B (136173713): glycogen synthase kinase 3 beta [K03083; EC 2.7.11.26]
SOS1 (136164449): son of sevenless [K03099]
SOS2 (136171844): son of sevenless [K03099]
TBP (136165057): transcription initiation factor TFIID TATA-box-binding protein [K03120]
TBPL1 (136165222): transcription initiation factor TFIID TATA-box-binding protein [K03120]
TBPL2 (136172333): transcription initiation factor TFIID TATA-box-binding protein [K03120]
TNF (136151437): tumor necrosis factor superfamily, member 2 [K03156]
TNFRSF1A (136173123): tumor necrosis factor receptor superfamily member 1A [K03158]
TRADD (136161056): tumor necrosis factor receptor type 1-associated DEATH domain protein [K03171]
TRAF3 (136147082): TNF receptor-associated factor 3 [K03174]
WNT1 (136166091): wingless-type MMTV integration site family, member 1 [K03209]
PPP2R1A (136161654): serine/threonine-protein phosphatase 2A regulatory subunit A [K03456]
PPP2R1B (136174270): serine/threonine-protein phosphatase 2A regulatory subunit A [K03456]
ATP6V0B (136164505): V-type H+-transporting ATPase 21kDa proteolipid subunit [K03661]
ATP6AP1 (136154087): V-type H+-transporting ATPase S1 subunit [K03662]
VWF (136173137): (RefSeq) von Willebrand factor [K03900]
PARD3 (136159160): partitioning defective protein 3 [K04237]
PTGER4 (136146625): prostaglandin E receptor 4 [K04261]
PRKACB (136149744): protein kinase A [K04345; EC 2.7.11.11]
PRKACA (136155647): protein kinase A [K04345; EC 2.7.11.11]
PPP2R2C (136152820): serine/threonine-protein phosphatase 2A regulatory subunit B [K04354]
PPP2R2B (136168333): serine/threonine-protein phosphatase 2A regulatory subunit B [K04354]
PPP2R2A (136176282): serine/threonine-protein phosphatase 2A regulatory subunit B [K04354]
EGF (136147868): epidermal growth factor [K04357]
EGFR (136166522): (RefSeq) epidermal growth factor receptor [K04361; EC 2.7.10.1]
GRB2 (136149081): growth factor receptor-bound protein 2 [K04364]
RAF1 (136166927): RAF proto-oncogene serine/threonine-protein kinase [K04366; EC 2.7.11.1]
MAP2K1 (136172493): mitogen-activated protein kinase kinase 1 [K04368; EC 2.7.12.2]
MAP2K2 (136155856): mitogen-activated protein kinase kinase 2 [K04369; EC 2.7.12.2]
MAPK1 (136145840): (RefSeq) mitogen-activated protein kinase 1 isoform X1 [K04371; EC 2.7.11.24]
MAPK3 (136160648): (RefSeq) mitogen-activated protein kinase 3 [K04371; EC 2.7.11.24]
PPP2CA (136156117): (RefSeq) serine/threonine-protein phosphatase 2A catalytic subunit alpha isoform [K04382; EC 3.1.3.16]
PPP2CB (136176603): (RefSeq) serine/threonine-protein phosphatase 2A catalytic subunit beta isoform [K04382; EC 3.1.3.16]
AXIN2 (136148963): axin 2 [K04385]
FASLG (136169029): (RefSeq) tumor necrosis factor ligand superfamily member 6 [K04389]
FAS (136159960): tumor necrosis factor receptor superfamily member 6 [K04390]
CDC42 (136164685): (RefSeq) cell division control protein 42 homolog [K04393]
CASP8 (136164999): caspase 8 [K04398; EC 3.4.22.61]
TP53 (136149830): tumor protein p53 [K04451]
AKT1 (136147120): RAC serine/threonine-protein kinase [K04456; EC 2.7.11.1]
AKT2 (136161334): RAC serine/threonine-protein kinase [K04456; EC 2.7.11.1]
AKT3 (136168320): RAC serine/threonine-protein kinase [K04456; EC 2.7.11.1]
CHUK (136160045): inhibitor of nuclear factor kappa-B kinase subunit alpha [K04467; EC 2.7.11.10]
TCF7L1 (136162844): transcription factor 7-like 1 [K04490]
TCF7L2 (136160134): transcription factor 7-like 2 [K04491]
CREBBP (136160489): E1A/CREB-binding protein [K04498; EC 2.3.1.48]
EP300 (136174402): E1A/CREB-binding protein [K04498; EC 2.3.1.48]
CCND1 (136169829): G1/S-specific cyclin-D1 [K04503]
PSEN1 (136171460): presenilin 1 [K04505; EC 3.4.23.-]
GNAS (136159455): (RefSeq) guanine nucleotide-binding protein G(s) subunit alpha isoforms XLas isoform X1 [K04632]
136159457: neuroendocrine secretory protein 55 [K04632]
THBS3 (136144850): (RefSeq) thrombospondin-3 isoform X1 [K04659]
THBS2 (136165069): (RefSeq) thrombospondin-2 isoform X1 [K04659]
COMP (136165291): (RefSeq) cartilage oligomeric matrix protein [K04659]
THBS4 (136171990): (RefSeq) thrombospondin-4 [K04659]
RBL1 (136159571): retinoblastoma-like protein 1 [K04681]
RPS6KB1 (136149127): ribosomal protein S6 kinase beta [K04688; EC 2.7.11.1]
RPS6KB2 (136169799): ribosomal protein S6 kinase beta [K04688; EC 2.7.11.1]
IRF9 (136171436): interferon regulatory factor 9 [K04693]
ATM (136174153): serine-protein kinase ATM [K04728; EC 2.7.11.1]
RELA (136169741): transcription factor p65 [K04735]
PDGFRB (136156275): platelet-derived growth factor receptor beta [K05089; EC 2.7.10.1]
IFNAR1 (136152546): interferon receptor 1 [K05130]
IFNAR2 (136152260): interferon receptor 2 [K05131]
TLR3 (136176575): toll-like receptor 3 [K05401]
TBK1 (136167252): TANK-binding kinase 1 [K05410; EC 2.7.11.10]
IRF3 (136161546): interferon regulatory factor 3 [K05411]
136148486: interferon alpha-1-like [K05414]
136148491: interferon alpha-1-like [K05414]
136148502: interferon alpha-1-like [K05414]
136148635: interferon alpha-1-like [K05414]
136148258: interferon beta-2-like [K05415]
136148388: interferon beta-2 [K05415]
136148420: interferon beta-2-like [K05415]
136148421: interferon beta-2-like [K05415]
136148422: interferon beta-2-like [K05415]
136148695: interferon beta-2-like [K05415]
136148700: interferon beta-2-like [K05415]
VEGFA (136151172): vascular endothelial growth factor A [K05448]
MAGI1 (136166696): atrophin-1 interacting protein 3 (BAI1-associated protein 1) [K05631]
LAMC1 (136168555): laminin, gamma 1 [K05635]
LAMB1 (136171181): laminin, beta 1 [K05636]
LAMA2 (136165234): laminin, alpha 1/2 [K05637]
LAMA1 (136167653): laminin, alpha 1/2 [K05637]
FN1 (136164936): (RefSeq) fibronectin isoform X1 [K05717]
ITGB1 (136159163): (RefSeq) integrin beta-1 isoform X1 [K05719]
PTK2 (136144691): focal adhesion kinase 1 [K05725; EC 2.7.10.2]
PXN (136145411): paxillin [K05760]
TICAM1 (136155836): toll-like receptor adapter molecule 1 [K05842]
CREB1 (136164963): cyclic AMP-responsive element-binding protein 1 [K05870]
RFNG (136149102): fringe [K05948; EC 2.4.1.222]
LFNG (136158398): fringe [K05948; EC 2.4.1.222]
MFNG (136170826): fringe [K05948; EC 2.4.1.222]
JAG1 (136159075): jagged-1 [K06052]
RBPJ (136147805): recombining binding protein suppressor of hairless [K06053]
RBPJL (136158015): recombining binding protein suppressor of hairless [K06053]
HES1 (136173177): hairy and enhancer of split 1 [K06054]
HES5 (136170008): hairy and enhancer of split 5 [K06055]
HDAC2 (136150652): histone deacetylase 1/2 [K06067; EC 3.5.1.98]
HDAC1 (136164809): histone deacetylase 1/2 [K06067; EC 3.5.1.98]
PRKCI (136173204): atypical protein kinase C iota type [K06069; EC 2.7.11.13]
CRB3 (136155801): crumbs 3 [K06090]
PALS1 (136171469): MAGUK p55 subfamily member 5 [K06091]
PATJ (136150965): InaD-like protein [K06092]
PARD6B (136159691): partitioning defective protein 6 [K06093]
PARD6A (136161079): partitioning defective protein 6 [K06093]
PARD6G (136167603): partitioning defective protein 6 [K06093]
LLGL2 (136149026): lethal(2) giant larvae protein [K06094]
LLGL1 (136150006): lethal(2) giant larvae protein [K06094]
COL1A1 (136150066): collagen type I alpha [K06236]
COL1A2 (136171099): collagen type I alpha [K06236]
COL4A2 (136144348): (RefSeq) collagen alpha-2(IV) chain [K06237]
COL4A1 (136144349): (RefSeq) collagen alpha-1(IV) chain [K06237]
COL4A5 (136153543): (RefSeq) collagen alpha-5(IV) chain isoform X1 [K06237]
COL4A6 (136154739): (RefSeq) collagen alpha-6(IV) chain [K06237]
COL4A4 (136164859): (RefSeq) collagen alpha-4(IV) chain isoform X1 [K06237]
COL4A3 (136164861): (RefSeq) collagen alpha-3(IV) chain isoform X1 [K06237]
COL6A3 (136155078): (RefSeq) collagen alpha-3(VI) chain isoform X1 [K06238]
COL6A2 (136172998): (RefSeq) collagen alpha-2(VI) chain isoform X1 [K06238]
COL6A1 (136173058): (RefSeq) collagen alpha-1(VI) chain [K06238]
COL6A5 (136173188): (RefSeq) collagen alpha-5(VI) chain [K06238]
136173611: collagen alpha-6(VI) chain-like [K06238]
LAMA5 (136159437): laminin, alpha 3/5 [K06240]
LAMA3 (136166319): laminin, alpha 3/5 [K06240]
LAMA4 (136150914): laminin, alpha 4 [K06241]
LAMB3 (136168612): laminin, beta 3 [K06244]
LAMB4 (136170307): laminin, beta 4 [K06245]
LAMC2 (136169190): laminin, gamma 2 [K06246]
LAMC3 (136163692): laminin, gamma 3 [K06247]
CHAD (136149146): chondroadherin [K06248]
RELN (136170805): reelin [K06249; EC 3.4.21.-]
SPP1 (136147909): secreted phosphoprotein 1 [K06250]
VTN (136150088): (RefSeq) vitronectin [K06251]
TNXB (136151147): tenascin [K06252]
TNR (136168522): tenascin [K06252]
TNN (136169147): tenascin [K06252]
TNC (136176306): tenascin [K06252]
IBSP (136148029): integrin binding sialoprotein [K06253]
ITGA2B (136149446): (RefSeq) integrin alpha-IIb [K06476]
ITGA1 (136146750): (RefSeq) integrin alpha-1 [K06480]
ITGA2 (136146645): (RefSeq) integrin alpha-2 [K06481]
ITGA3 (136150251): (RefSeq) integrin alpha-3 [K06482]
ITGA4 (136165437): (RefSeq) integrin alpha-4 isoform X1 [K06483]
ITGA5 (136167065): (RefSeq) integrin alpha-5 [K06484]
ITGA6 (136165385): (RefSeq) integrin alpha-6 isoform X1 [K06485]
ITGAV (136165452): (RefSeq) integrin alpha-V isoform X1 [K06487]
ITGB3 (136149124): (RefSeq) integrin beta-3 [K06493]
ITGB4 (136149729): (RefSeq) integrin beta-4 isoform X1 [K06525]
ITGA7 (136167367): (RefSeq) integrin alpha-7 isoform X1 [K06583]
ITGA8 (136159213): integrin alpha 8 [K06584]
ITGA9 (136166567): integrin alpha 9 [K06585]
ITGA10 (136146459): integrin alpha 10 [K06586]
ITGA11 (136171817): integrin alpha 11 [K06587]
ITGB5 (136172999): integrin beta 5 [K06588]
ITGB6 (136165331): (RefSeq) integrin beta-6 isoform X1 [K06589]
ITGB7 (136167943): (RefSeq) integrin beta-7 [K06590]
ITGB8 (136170430): (RefSeq) integrin beta-8 [K06591]
RB1 (136144444): retinoblastoma-associated protein [K06618]
CDKN1B (136171980): cyclin-dependent kinase inhibitor 1B [K06624]
CDKN1A (136151340): cyclin-dependent kinase inhibitor 1A [K06625]
CCNE2 (136144655): G1/S-specific cyclin-E1 [K06626]
CCNE1 (136158740): G1/S-specific cyclin-E1 [K06626]
CCNA1 (136144472): cyclin-A [K06627]
CCNA2 (136147819): cyclin-A [K06627]
ATR (136173348): serine/threonine-protein kinase ATR [K06640; EC 2.7.11.1]
MDM2 (136167228): E3 ubiquitin-protein ligase Mdm2 [K06643; EC 2.3.2.27]
136151230: BOLA class I histocompatibility antigen, alpha chain BL3-6-like [K06751]
136151408: BOLA class I histocompatibility antigen, alpha chain BL3-7 isoform X1 [K06751]
136151411: BOLA class I histocompatibility antigen, alpha chain BL3-7-like isoform X1 [K06751]
136151837: BOLA class I histocompatibility antigen, alpha chain BL3-7-like isoform X1 [K06751]
136151839: BOLA class I histocompatibility antigen, alpha chain BL3-7-like isoform X1 [K06751]
136151893: BOLA class I histocompatibility antigen, alpha chain BL3-7-like [K06751]
136151894: BOLA class I histocompatibility antigen, alpha chain BL3-7-like isoform X1 [K06751]
136151895: BOLA class I histocompatibility antigen, alpha chain BL3-7-like isoform X1 [K06751]
136151899: BOLA class I histocompatibility antigen, alpha chain BL3-6-like isoform X1 [K06751]
136156022: H-2 class I histocompatibility antigen, Q10 alpha chain-like isoform X1 [K06751]
FOXO1 (136144234): forkhead box protein O1 [K07201]
MTOR (136168380): serine/threonine-protein kinase mTOR [K07203; EC 2.7.11.1]
EIF4EBP1 (136176732): eukaryotic translation initiation factor 4E binding protein 1 [K07205]
TSC1 (136163670): tuberous sclerosis 1 [K07206]
TSC2 (136160433): tuberous sclerosis 2 [K07207]
RHEB (136170899): Ras homolog enriched in brain [K07208]
IKBKB (136176458): inhibitor of nuclear factor kappa-B kinase subunit beta [K07209; EC 2.7.11.10]
IKBKG (136154009): inhibitor of nuclear factor kappa-B kinase subunit gamma [K07210]
IKBKE (136169959): inhibitor of nuclear factor kappa-B kinase subunit epsilon [K07211; EC 2.7.11.10]
KRAS (136171512): GTPase KRas [K07827]
NRAS (136147215): (RefSeq) GTPase NRas [K07828]
COL9A1 (136150679): collagen type IX alpha [K08131]
COL9A2 (136151707): collagen type IX alpha [K08131]
COL9A3 (136159431): collagen type IX alpha [K08131]
CREB5 (136170738): cyclic AMP-responsive element-binding protein 5 [K09047]
CREB3 (136148690): cyclic AMP-responsive element-binding protein 3 [K09048]
CREB3L4 (136161469): cyclic AMP-responsive element-binding protein 3 [K09048]
CREB3L3 (136166842): cyclic AMP-responsive element-binding protein 3 [K09048]
CREB3L2 (136170685): cyclic AMP-responsive element-binding protein 3 [K09048]
CREB3L1 (136174151): cyclic AMP-responsive element-binding protein 3 [K09048]
HES7 (136148893): hairy and enhancer of split 2/6/7 [K09087]
HES6 (136165009): hairy and enhancer of split 2/6/7 [K09087]
HES2 (136169078): hairy and enhancer of split 2/6/7 [K09087]
HEY1 (136144812): hairy and enhancer of split related with YRPW motif [K09091]
HEY2 (136150882): hairy and enhancer of split related with YRPW motif [K09091]
HEYL (136153745): hairy and enhancer of split related with YRPW motif [K09091]
IRF1 (136155914): interferon regulatory factor 1 [K09444]
CCND2 (136173183): G1/S-specific cyclin-D2 [K10151]
CCND3 (136151299): G1/S-specific cyclin-D3 [K10152]
TUBG2 (136149165): tubulin gamma [K10389]
136149652: tubulin gamma [K10389]
UBE3A (136147434): ubiquitin-protein ligase E3 A [K10587; EC 2.3.2.26]
UBR4 (136164651): E3 ubiquitin-protein ligase UBR4 [K10691; EC 2.3.2.27]
TERT (136146543): telomerase reverse transcriptase [K11126; EC 2.7.7.49]
JAK1 (136150785): Janus kinase 1 [K11217; EC 2.7.10.2]
TYK2 (136155722): non-receptor tyrosine-protein kinase TYK2 [K11219; EC 2.7.10.2]
STAT1 (136165051): signal transducer and activator of transcription 1 [K11220]
STAT2 (136167326): signal transducer and activator of transcription 2 [K11221]
TADA3 (136166639): transcriptional adapter 3 [K11315]
PPP2R3C (136147246): serine/threonine-protein phosphatase 2A regulatory subunit B'' [K11583]
PPP2R3A (136173554): serine/threonine-protein phosphatase 2A regulatory subunit B'' [K11583]
PPP2R5C (136147442): serine/threonine-protein phosphatase 2A regulatory subunit B' [K11584]
PPP2R5D (136151040): serine/threonine-protein phosphatase 2A regulatory subunit B' [K11584]
PPP2R5A (136168594): serine/threonine-protein phosphatase 2A regulatory subunit B' [K11584]
PPP2R5B (136169706): serine/threonine-protein phosphatase 2A regulatory subunit B' [K11584]
PPP2R5E (136171501): serine/threonine-protein phosphatase 2A regulatory subunit B' [K11584]
PTGS2 (136168578): prostaglandin-endoperoxide synthase 2 [K11987; EC 1.14.99.1]
DLG2 (136169169): discs large protein 2 [K12075]
DLG1 (136173725): disks large protein 1 [K12076]
ISG15 (136169110): ubiquitin cross-reactive protein [K12159]
NFX1 (136176437): transcriptional repressor NF-X1 [K12236]
NHERF1 (136149215): sodium/hydrogen exchange regulatory cofactor NHE-RF1 [K13365]
BCAP31 (136154793): B-cell receptor-associated protein 31 [K14009]
BAK1 (136151675): Bcl-2 homologous antagonist/killer [K14021]
MX2 (136173570): interferon-induced GTP-binding protein Mx [K14754]
MX1 (136173572): interferon-induced GTP-binding protein Mx [K14754]
SCRIB (136144925): protein scribble [K16175]
EIF2AK2 (136164462): eukaryotic translation initiation factor 2-alpha kinase 2 [K16195; EC 2.7.11.1]
RBL2 (136160979): retinoblastoma-like protein 2 [K16332]
THBS1 (136172382): thrombospondin 1 [K16857]
E2F1 (136157979): transcription factor E2F1 [K17454]
PRKCZ (136168451): atypical protein kinase C zeta type [K18952; EC 2.7.11.13]
COL2A1 (136166110): collagen type II alpha [K19719]
NOTCH2 (136146896): Notch 2 [K20994]
NOTCH3 (136155625): Notch 3 [K20995]
NOTCH4 (136151739): Notch 4 [K20996]
DLG3 (136153456): discs large protein 3 [K21098]
